EIF5A hypusination in Glossina morsitans morsitans

Class: Protein modification. Proteins placed by automatic annotation (unreviewed entries).

Member: deoxyhypusine monooxygenase (EC 1.14.99.29). Genes: GMOY000746 (A0A1B0FB27)
  [eIF5A protein]-deoxyhypusine + AH2 + O2 = [eIF5A protein]-hypusine + A + H2O [RHEA:14101]
